Glycerophospholipid metabolism in Oribacterium sinus F0268 (part 2 of 2)
Subsystem of AGORA2 Oribacterium sinus F0268, a genome-scale metabolic model of Oribacterium sinus F0268, version 2.01. It holds 163 reactions and 15 genes.
Reactions are grouped by the subsystem they have in other AGORA2 strains.

85. anteisoheptadecanoyl-UDP-glucosyltransferase (diglucosyl)
   Monoglucosyl-1,2 dianteisoheptadecanoylglycerol + UDPglucose <=> Diglucosyl-1,2 dianteisoheptadecanoylglycerol + proton + UDP  (cytoplasm)
   MetaNetX MNXR80520

86. anteisoheptadecanoyl-Diacylglycerol kinase, EC 2.7.1.107
   1,2-Dianteisoheptadecanoyl-sn-glycerol + ATP => ADP + proton + 1,2-dianteisoheptadecanoyl-sn-glycerol 3-phosphate (14-methyl-hexadecanoyl, anteiso-C17)  (cytoplasm)
   Genes: g.2530.peg.720
   MetaNetX MNXR28711

87. isotetradecanoyl-glycerol-3-phosphate O-acyltransferase, EC 2.3.1.15
   Glycerol 3-phosphate + proton + fa1coa,Iso-C14:0 CoA Isotetradecanoyl-CoA => 1-isotetradecanoyl-sn-glycerol 3-phosphate (12-methyl-tridecanoyl, iso-C14) + Coenzyme A  (cytoplasm)
   Genes: g.2530.peg.1055 and g.2530.peg.1205
   MetaNetX MNXR28664

88. isotetradecanoyl-1-acylglycerol-3-phosphate O-acyltransferase, EC 2.3.1.51
   1-isotetradecanoyl-sn-glycerol 3-phosphate (12-methyl-tridecanoyl, iso-C14) + fa1coa,Iso-C14:0 CoA Isotetradecanoyl-CoA => Coenzyme A + proton + 1,2-diisotetradecanoyl-sn-glycerol 3-phosphate (12-methyl-tridecanoyl, iso-C14)  (cytoplasm)
   Genes: g.2530.peg.874 or g.2530.peg.1959
   MetaNetX MNXR28673

89. isotetradecanoyl-phosphatidate cytidylyltransferase, EC 2.7.7.41
   CTP + proton + 1,2-diisotetradecanoyl-sn-glycerol 3-phosphate (12-methyl-tridecanoyl, iso-C14) => CDP-1,2-diisotetradecanoylglycerol (12-methyl-tridecanoyl, iso-C14) + Diphosphate  (cytoplasm)
   Genes: g.2530.peg.1967
   MetaNetX MNXR80503

90. isotetradecanoyl-CDPdiacylglycerolsn-glycerol-3-phosphate 3-phosphatidyltransferase, EC 2.7.8.5
   CDP-1,2-diisotetradecanoylglycerol (12-methyl-tridecanoyl, iso-C14) + Glycerol 3-phosphate => CMP + proton + Phosphatidylglycerophosphate (12-methyltridecanoyl, iso-C14)  (cytoplasm)
   Genes: g.2530.peg.1373
   MetaNetX MNXR28718

91. isotetradecanoyl-CDPdiacylglycerol-serine O-phosphatidyltransferase, EC 2.7.8.8
   CDP-1,2-diisotetradecanoylglycerol (12-methyl-tridecanoyl, iso-C14) + L-serine => CMP + proton + Phosphatidylserine (12-methyl-tridecanoyl, iso-C14)  (cytoplasm)
   Genes: g.2530.peg.716
   MetaNetX MNXR28685

92. isopentadecanoyl-glycerol-3-phosphate O-acyltransferase, EC 2.3.1.15
   Glycerol 3-phosphate + proton + fa3coa,Iso-C15:0 CoA Isopentadecanoyl-CoA => 1-isopentadecanoyl-sn-glycerol 3-phosphate (13-methyl-tetradecanoyl, iso-C15) + Coenzyme A  (cytoplasm)
   Genes: g.2530.peg.1055 and g.2530.peg.1205
   MetaNetX MNXR28665

93. isopentadecanoyl-1-acylglycerol-3-phosphate O-acyltransferase, EC 2.3.1.51
   1-isopentadecanoyl-sn-glycerol 3-phosphate (13-methyl-tetradecanoyl, iso-C15) + fa3coa,Iso-C15:0 CoA Isopentadecanoyl-CoA => Coenzyme A + proton + 1,2-diisopentadecanoyl-sn-glycerol 3-phosphate (13-methyl-tetradecanoyl, iso-C15)  (cytoplasm)
   Genes: g.2530.peg.1959 or g.2530.peg.874
   MetaNetX MNXR28674

94. isopentadecanoyl-phosphatidate cytidylyltransferase, EC 2.7.7.41
   CTP + proton + 1,2-diisopentadecanoyl-sn-glycerol 3-phosphate (13-methyl-tetradecanoyl, iso-C15) => CDP-1,2-diisopentadecanoylglycerol (13-methyl-tetradecanoyl, iso-C15) + Diphosphate  (cytoplasm)
   Genes: g.2530.peg.1967
   MetaNetX MNXR80504

95. isopentadecanoyl-CDPdiacylglycerolsn-glycerol-3-phosphate 3-phosphatidyltransferase, EC 2.7.8.5
   CDP-1,2-diisopentadecanoylglycerol (13-methyl-tetradecanoyl, iso-C15) + Glycerol 3-phosphate => CMP + proton + Phosphatidylglycerophosphate (13-methyltetradecanoyl, iso-C15)  (cytoplasm)
   Genes: g.2530.peg.1373
   MetaNetX MNXR28719

96. isopentadecanoyl-CDPdiacylglycerol-serine O-phosphatidyltransferase, EC 2.7.8.8
   CDP-1,2-diisopentadecanoylglycerol (13-methyl-tetradecanoyl, iso-C15) + L-serine => CMP + proton + Phosphatidylserine (13-methyl-tetradecanoyl, iso-C15)  (cytoplasm)
   Genes: g.2530.peg.716
   MetaNetX MNXR28686

97. isohexadecanoyl-glycerol-3-phosphate O-acyltransferase, EC 2.3.1.15
   Glycerol 3-phosphate + proton + fa6coa,Iso-C16:0 CoA Isohexadecanoyl-CoA => 1-isohexadecanoyl-sn-glycerol 3-phosphate (14-methyl-pentadecanoyl, iso-C16) + Coenzyme A  (cytoplasm)
   Genes: g.2530.peg.1205 and g.2530.peg.1055
   MetaNetX MNXR28667

98. isohexadecanoyl-1-acylglycerol-3-phosphate O-acyltransferase, EC 2.3.1.51
   1-isohexadecanoyl-sn-glycerol 3-phosphate (14-methyl-pentadecanoyl, iso-C16) + fa6coa,Iso-C16:0 CoA Isohexadecanoyl-CoA => Coenzyme A + proton + 1,2-diisohexadecanoyl-sn-glycerol 3-phosphate (14-methyl-pentadecanoyl, iso-C16)  (cytoplasm)
   Genes: g.2530.peg.1959 or g.2530.peg.874
   MetaNetX MNXR28676

99. isohexadecanoyl-phosphatidate cytidylyltransferase, EC 2.7.7.41
   CTP + proton + 1,2-diisohexadecanoyl-sn-glycerol 3-phosphate (14-methyl-pentadecanoyl, iso-C16) => CDP-1,2-diisohexadecanoylglycerol (14-methyl-pentadecanoyl, iso-C16) + Diphosphate  (cytoplasm)
   Genes: g.2530.peg.1967
   MetaNetX MNXR80506

100. isohexadecanoyl-CDPdiacylglycerolsn-glycerol-3-phosphate 3-phosphatidyltransferase, EC 2.7.8.5
   CDP-1,2-diisohexadecanoylglycerol (14-methyl-pentadecanoyl, iso-C16) + Glycerol 3-phosphate => CMP + proton + Phosphatidylglycerophosphate (14-methylpentadecanoyl, iso-C16)  (cytoplasm)
   Genes: g.2530.peg.1373
   MetaNetX MNXR28721

101. isohexadecanoyl-CDPdiacylglycerol-serine O-phosphatidyltransferase, EC 2.7.8.8
   CDP-1,2-diisohexadecanoylglycerol (14-methyl-pentadecanoyl, iso-C16) + L-serine => CMP + proton + Phosphatidylserine (14-methyl-pentadecanoyl, iso-C16)  (cytoplasm)
   Genes: g.2530.peg.716
   MetaNetX MNXR28688

102. isoheptadecanoyl-glycerol-3-phosphate O-acyltransferase, EC 2.3.1.15
   Glycerol 3-phosphate + fa11coa, Iso-C17:0 CoA Isoheptadecanoyl-CoA => 1-isoheptadecanoyl-sn-glycerol 3-phosphate (15-methyl-hexadecanoyl, iso-C17) + Coenzyme A  (cytoplasm)
   Genes: g.2530.peg.1055 and g.2530.peg.1205
   MetaNetX MNXR28662

103. isoheptadecanoyl-1-acylglycerol-3-phosphate O-acyltransferase, EC 2.3.1.51
   1-isoheptadecanoyl-sn-glycerol 3-phosphate (15-methyl-hexadecanoyl, iso-C17) + fa11coa, Iso-C17:0 CoA Isoheptadecanoyl-CoA => Coenzyme A + 1,2-diisoheptadecanoyl-sn-glycerol 3-phosphate (15-methyl-hexadecanoyl, iso-C17)  (cytoplasm)
   Genes: g.2530.peg.874 or g.2530.peg.1959
   MetaNetX MNXR28672

104. isoheptadecanoyl-phosphatidate cytidylyltransferase, EC 2.7.7.41
   CTP + proton + 1,2-diisoheptadecanoyl-sn-glycerol 3-phosphate (15-methyl-hexadecanoyl, iso-C17) => CDP-1,2-diisoheptadecanoylglycerol (15-methyl-hexadecanoyl, iso-C17) + Diphosphate  (cytoplasm)
   Genes: g.2530.peg.1967
   MetaNetX MNXR80501

105. isoheptadecanoyl-CDPdiacylglycerolsn-glycerol-3-phosphate 3-phosphatidyltransferase, EC 2.7.8.5
   CDP-1,2-diisoheptadecanoylglycerol (15-methyl-hexadecanoyl, iso-C17) + Glycerol 3-phosphate => CMP + proton + Phosphatidylglycerophosphate (15-methyl-hexadecanoyl, iso-C17)  (cytoplasm)
   Genes: g.2530.peg.1373
   MetaNetX MNXR28716

106. isoheptadecanoyl-Phosphatidylglycerophosphate phosphohydrolase, EC 3.1.3.27
   Water + Phosphatidylglycerophosphate (15-methyl-hexadecanoyl, iso-C17) => Phosphatidylglycerol (15-methyl-hexadecanoyl, iso-C17) + hydrogenphosphate  (cytoplasm)
   MetaNetX MNXR28722

107. isoheptadecanoyl-CDPdiacylglycerol-serine O-phosphatidyltransferase, EC 2.7.8.8
   CDP-1,2-diisoheptadecanoylglycerol (15-methyl-hexadecanoyl, iso-C17) + L-serine => CMP + proton + Phosphatidylserine (15-methyl-hexadecanoyl, iso-C17)  (cytoplasm)
   Genes: g.2530.peg.716
   MetaNetX MNXR28683

108. isoheptadecanoyl-phosphatidylserine decarboxylase, EC 4.1.1.65
   proton + Phosphatidylserine (15-methyl-hexadecanoyl, iso-C17) => Carbon dioxide + Phosphatidylethanolamine (15-methyl-hexadecanoyl, iso-C17)  (cytoplasm)
   MetaNetX MNXR28689

109. isoheptadecanoyl-phosphatidic acid phosphatase, EC 3.1.3.4
   Water + 1,2-diisoheptadecanoyl-sn-glycerol 3-phosphate (15-methyl-hexadecanoyl, iso-C17) => 1,2-Diisoheptadecanoyl-sn-glycerol + hydrogenphosphate  (cytoplasm)
   MetaNetX MNXR28695

110. isoheptadecanoyl-Diacylglycerol kinase, EC 2.7.1.107
   1,2-Diisoheptadecanoyl-sn-glycerol + ATP => ADP + proton + 1,2-diisoheptadecanoyl-sn-glycerol 3-phosphate (15-methyl-hexadecanoyl, iso-C17)  (cytoplasm)
   Genes: g.2530.peg.720
   MetaNetX MNXR28710

111. glycerol-3-phosphate cytidylyltransferase, EC 2.7.7.39
   CTP + Glycerol 3-phosphate + proton => CDPglycerol + Diphosphate  (cytoplasm)
   MetaNetX MNXR99874

112. Glycerol-3-Phosphate Dehydrogenase (NAD), EC 1.1.1.94
   Glycerol 3-phosphate + Nicotinamide adenine dinucleotide <=> Dihydroxyacetone phosphate + proton + Nicotinamide adenine dinucleotide - reduced  (cytoplasm)
   Genes: g.2530.peg.1892 or g.2530.peg.1892
   MetaNetX MNXR2438

113. glycerol-3-phosphate dehydrogenase (NADP), EC 1.1.1.94
   Glycerol 3-phosphate + Nicotinamide adenine dinucleotide phosphate => Dihydroxyacetone phosphate + proton + Nicotinamide adenine dinucleotide phosphate - reduced  (cytoplasm)
   Genes: g.2530.peg.1892 or g.2530.peg.1892
   Rhea 11099; KEGG R00844; MetaNetX MNXR99877

114. Phosphatidylserine syntase (n-C18:0), EC 2.7.8.8
   CDP-1,2-dioctadecanoylglycerol + L-serine => CMP + proton + phosphatidylserine (dioctadecanoyl, n-C18:0)  (cytoplasm)
   Genes: g.2530.peg.716
   MetaNetX MNXR69817

115. Phosphatidylserine decarboxylase (n-C18:0), EC 4.1.1.65
   proton + phosphatidylserine (dioctadecanoyl, n-C18:0) => Carbon dioxide + phosphatidylethanolamine (dioctadecanoyl, n-C18:0)  (cytoplasm)
   MetaNetX MNXR69806

116. diacylglycerol kinase (n-C12:0), EC 2.7.1.107
   1,2-Diacyl-sn-glycerol (didodecanoyl, n-C12:0) + ATP => ADP + proton + 1,2-didodecanoyl-sn-glycerol 3-phosphate  (cytoplasm)
   Genes: g.2530.peg.720
   MetaNetX MNXR94179

117. diacylglycerol kinase (n-C14:0), EC 2.7.1.107
   1,2-Diacyl-sn-glycerol (ditetradecanoyl, n-C14:0) + ATP => ADP + proton + 1,2-ditetradecanoyl-sn-glycerol 3-phosphate  (cytoplasm)
   Genes: g.2530.peg.720
   MetaNetX MNXR94180

118. diacylglycerol kinase (n-C14:1), EC 2.7.1.107
   1,2-Diacyl-sn-glycerol (ditetradec-7-enoyl, n-C14:1) + ATP => ADP + proton + 1,2-ditetradec-7-enoyl-sn-glycerol 3-phosphate  (cytoplasm)
   Genes: g.2530.peg.720
   MetaNetX MNXR94181

119. diacylglycerol kinase (n-C16:0), EC 2.7.1.107
   1,2-Diacyl-sn-glycerol (dihexadecanoyl, n-C16:0) + ATP => ADP + proton + 1,2-dihexadecanoyl-sn-glycerol 3-phosphate  (cytoplasm)
   Genes: g.2530.peg.720
   MetaNetX MNXR82117

120. diacylglycerol kinase (n-C16:1), EC 2.7.1.107
   1,2-Diacyl-sn-glycerol (dihexadec-9-enoyl, n-C16:1) + ATP => ADP + proton + 1,2-dihexadec-9-enoyl-sn-glycerol 3-phosphate  (cytoplasm)
   Genes: g.2530.peg.720
   MetaNetX MNXR94182

121. diacylglycerol kinase (n-C18:1), EC 2.7.1.107
   1,2-Diacyl-sn-glycerol (dioctadec-11-enoyl, n-C18:1) + ATP => ADP + proton + 1,2-dioctadec-11-enoyl-sn-glycerol 3-phosphate  (cytoplasm)
   Genes: g.2530.peg.720
   MetaNetX MNXR94184

122. Glycerophosphodiester Phosphodiesterase (Glycerophosphocholine), EC 3.1.4.2, 3.1.4.46
   sn-Glycero-3-phosphocholine + Water => Choline + Glycerol 3-phosphate + proton  (cytoplasm)
   Genes: g.2530.peg.679
   Rhea 16064; KEGG R01030; MetaNetX MNXR100410

123. anteisopentadecanoyl-Diacylglycerol kinase, EC 2.7.1.107
   1,2-Dianteisopentadecanoyl-sn-glycerol + ATP => ADP + proton + 1,2-dianteisopentadecanoyl-sn-glycerol 3-phosphate (12-methyl-tetradecanoyl, anteiso-C15)  (cytoplasm)
   Genes: g.2530.peg.720
   MetaNetX MNXR28714

124. isohexadecanoyl-Diacylglycerol kinase, EC 2.7.1.107
   1,2-Diisohexadecanoyl-sn-glycerol + ATP => ADP + proton + 1,2-diisohexadecanoyl-sn-glycerol 3-phosphate (14-methyl-pentadecanoyl, iso-C16)  (cytoplasm)
   Genes: g.2530.peg.720
   MetaNetX MNXR28715

125. isopentadecanoyl-Diacylglycerol kinase, EC 2.7.1.107
   1,2-Diisopentadecanoyl-sn-glycerol + ATP => ADP + proton + 1,2-diisopentadecanoyl-sn-glycerol 3-phosphate (13-methyl-tetradecanoyl, iso-C15)  (cytoplasm)
   Genes: g.2530.peg.720
   MetaNetX MNXR28713

126. isotetradecanoyl-Diacylglycerol kinase, EC 2.7.1.107
   1,2-Diisotetradecanoyl-sn-glycerol + ATP => ADP + proton + 1,2-diisotetradecanoyl-sn-glycerol 3-phosphate (12-methyl-tridecanoyl, iso-C14)  (cytoplasm)
   Genes: g.2530.peg.720
   MetaNetX MNXR28712

127. Lysophospholipase L1 (2-acylglycerophosphoethanolamine, n-C12:0), EC 3.1.1.5
   1-Acyl-sn-glycero-3-phosphoethanolamine (n-C12:0) + Water => laurate + sn-Glycero-3-phosphoethanolamine + proton  (cytoplasm)
   Genes: g.2530.peg.1216
   MetaNetX MNXR94194

128. Glycerophosphodiester phosphodiesterase (Glycerophosphoethanolamine), EC 3.1.4.46
   sn-Glycero-3-phosphoethanolamine + Water => Ethanolamine + Glycerol 3-phosphate + proton  (cytoplasm)
   Genes: g.2530.peg.679
   MetaNetX MNXR2803

129. Lysophospholipase L1 (2-acylglycerophosphoethanolamine, n-C14:0), EC 3.1.1.5
   1-Acyl-sn-glycero-3-phosphoethanolamine (n-C14:0) + Water => sn-Glycero-3-phosphoethanolamine + proton + tetradecanoate (n-C14:0)  (cytoplasm)
   Genes: g.2530.peg.1216
   MetaNetX MNXR3277

130. Lysophospholipase L1 (2-acylglycerophosphoethanolamine, n-C14:1), EC 3.1.1.5
   1-Acyl-sn-glycero-3-phosphoethanolamine (n-C14:1) + Water => sn-Glycero-3-phosphoethanolamine + proton + tetradecenoate (n-C14:1)  (cytoplasm)
   Genes: g.2530.peg.1216
   MetaNetX MNXR94195

131. Lysophospholipase L1 (2-acylglycerophosphoethanolamine, n-C16:0), EC 3.1.1.5
   1-Acyl-sn-glycero-3-phosphoethanolamine (n-C16:0) + Water => sn-Glycero-3-phosphoethanolamine + proton + Hexadecanoate (n-C16:0)  (cytoplasm)
   Genes: g.2530.peg.1216
   MetaNetX MNXR3279

132. Lysophospholipase L1 (2-acylglycerophosphoethanolamine, n-C16:1), EC 3.1.1.5
   1-Acyl-sn-glycero-3-phosphoethanolamine (n-C16:1) + Water => sn-Glycero-3-phosphoethanolamine + proton + Hexadecenoate (n-C16:1)  (cytoplasm)
   Genes: g.2530.peg.1216
   MetaNetX MNXR94196

133. Lysophospholipase L1 (2-acylglycerophosphoethanolamine, n-C18:0), EC 3.1.1.5
   1-Acyl-sn-glycero-3-phosphoethanolamine (n-C18:0) + Water => sn-Glycero-3-phosphoethanolamine + proton + octadecanoate (n-C18:0)  (cytoplasm)
   Genes: g.2530.peg.1216
   MetaNetX MNXR80382

134. Lysophospholipase L1 (2-acylglycerophosphoethanolamine, n-C18:1), EC 3.1.1.5
   1-Acyl-sn-glycero-3-phosphoethanolamine (n-C18:1) + Water => sn-Glycero-3-phosphoethanolamine + proton + octadecenoate (n-C18:1)  (cytoplasm)
   Genes: g.2530.peg.1216
   MetaNetX MNXR80383

135. Lysophospholipase L1 (2-acylglycerophosphoglycerol, n-C12:0), EC 3.1.1.5
   1-Acyl-sn-glycero-3-phosphoglycerol (n-C12:0) + Water => laurate + Glycerophosphoglycerol + proton  (cytoplasm)
   Genes: g.2530.peg.1216
   MetaNetX MNXR94197

136. Glycerophosphodiester phosphodiesterase (Glycerophosphoglycerol), EC 3.1.4.46
   Glycerophosphoglycerol + Water => Glycerol 3-phosphate + Glycerol + proton  (cytoplasm)
   Genes: g.2530.peg.679
   MetaNetX MNXR69183

137. Lysophospholipase L1 (2-acylglycerophosphoglycerol, n-C14:0), EC 3.1.1.5
   1-Acyl-sn-glycero-3-phosphoglycerol (n-C14:0) + Water => Glycerophosphoglycerol + proton + tetradecanoate (n-C14:0)  (cytoplasm)
   Genes: g.2530.peg.1216
   MetaNetX MNXR94198

138. Lysophospholipase L1 (2-acylglycerophosphoglycerol, n-C14:1), EC 3.1.1.5
   1-Acyl-sn-glycero-3-phosphoglycerol (n-C14:1) + Water => Glycerophosphoglycerol + proton + tetradecenoate (n-C14:1)  (cytoplasm)
   Genes: g.2530.peg.1216
   MetaNetX MNXR94199

139. Lysophospholipase L1 (2-acylglycerophosphoglycerol, n-C16:0), EC 3.1.1.5
   1-Acyl-sn-glycero-3-phosphoglycerol (n-C16:0) + Water => Glycerophosphoglycerol + proton + Hexadecanoate (n-C16:0)  (cytoplasm)
   Genes: g.2530.peg.1216
   MetaNetX MNXR94200

140. Lysophospholipase L1 (2-acylglycerophosphoglycerol, n-C16:1), EC 3.1.1.5
   1-Acyl-sn-glycero-3-phosphoglycerol (n-C16:1) + Water => Glycerophosphoglycerol + proton + Hexadecenoate (n-C16:1)  (cytoplasm)
   Genes: g.2530.peg.1216
   MetaNetX MNXR94201

141. Lysophospholipase L1 (2-acylglycerophosphoglycerol, n-C18:0), EC 3.1.1.5
   1-Acyl-sn-glycero-3-phosphoglycerol (n-C18:0) + Water => Glycerophosphoglycerol + proton + octadecanoate (n-C18:0)  (cytoplasm)
   Genes: g.2530.peg.1216
   MetaNetX MNXR94202

142. Lysophospholipase L1 (2-acylglycerophosphoglycerol, n-C18:1), EC 3.1.1.5
   1-Acyl-sn-glycero-3-phosphoglycerol (n-C18:1) + Water => Glycerophosphoglycerol + proton + octadecenoate (n-C18:1)  (cytoplasm)
   Genes: g.2530.peg.1216
   MetaNetX MNXR69346

143. Lysophospholipase L2 (2-acylglycerophosphotidate, n-C12:0), EC 3.1.1.5
   2-dodecanoyl-sn-glycerol 3-phosphate + Water => laurate + Glycerol 3-phosphate + 2 proton  (cytoplasm)
   Genes: g.2530.peg.1216
   MetaNetX MNXR69347

144. Lysophospholipase L2 (2-acylglycerophosphotidate, n-C14:0), EC 3.1.1.5
   2-tetradecanoyl-sn-glycerol 3-phosphate + Water => Glycerol 3-phosphate + 2 proton + tetradecanoate (n-C14:0)  (cytoplasm)
   Genes: g.2530.peg.1216
   MetaNetX MNXR69348

145. Lysophospholipase L2 (2-acylglycerophosphotidate, n-C14:1), EC 3.1.1.5
   2-tetradec-7-enoyl-sn-glycerol 3-phosphate + Water => Glycerol 3-phosphate + 2 proton + tetradecenoate (n-C14:1)  (cytoplasm)
   Genes: g.2530.peg.1216
   MetaNetX MNXR69349

146. Lysophospholipase L2 (2-acylglycerophosphotidate, n-C16:0), EC 3.1.1.5
   2-hexadecanoyl-sn-glycerol 3-phosphate + Water => Glycerol 3-phosphate + 2 proton + Hexadecanoate (n-C16:0)  (cytoplasm)
   Genes: g.2530.peg.1216
   MetaNetX MNXR83224

147. Lysophospholipase L2 (2-acylglycerophosphotidate, n-C16:1), EC 3.1.1.5
   2-hexadec-9-enoyl-sn-glycerol 3-phosphate + Water => Glycerol 3-phosphate + 2 proton + Hexadecenoate (n-C16:1)  (cytoplasm)
   Genes: g.2530.peg.1216
   MetaNetX MNXR80385

148. Lysophospholipase L2 (2-acylglycerophosphotidate, n-C18:0), EC 3.1.1.5
   2-octadecanoyl-sn-glycerol 3-phosphate + Water => Glycerol 3-phosphate + 2 proton + octadecanoate (n-C18:0)  (cytoplasm)
   Genes: g.2530.peg.1216
   MetaNetX MNXR83225

149. Lysophospholipase L2 (2-acylglycerophosphotidate, n-C18:1), EC 3.1.1.5
   2-octadec-11-enoyl-sn-glycerol 3-phosphate + Water => Glycerol 3-phosphate + 2 proton + octadecenoate (n-C18:1)  (cytoplasm)
   Genes: g.2530.peg.1216
   MetaNetX MNXR69352

150. Lysophospholipase L2 (2-acylglycerophosphoethanolamine, n-C12:0), EC 3.1.1.5
   2-Acyl-sn-glycero-3-phosphoethanolamine (n-C12:0) + Water => laurate + sn-Glycero-3-phosphoethanolamine + proton  (cytoplasm)
   Genes: g.2530.peg.1216
   MetaNetX MNXR94217

151. Lysophospholipase L2 (2-acylglycerophosphoethanolamine, n-C14:0), EC 3.1.1.5
   2-Acyl-sn-glycero-3-phosphoethanolamine (n-C14:0) + Water => sn-Glycero-3-phosphoethanolamine + proton + tetradecanoate (n-C14:0)  (cytoplasm)
   Genes: g.2530.peg.1216
   MetaNetX MNXR3312

152. Lysophospholipase L2 (2-acylglycerophosphoethanolamine, n-C14:1), EC 3.1.1.5
   2-Acyl-sn-glycero-3-phosphoethanolamine (n-C14:1) + Water => sn-Glycero-3-phosphoethanolamine + proton + tetradecenoate (n-C14:1)  (cytoplasm)
   Genes: g.2530.peg.1216
   MetaNetX MNXR94218

153. Lysophospholipase L2 (2-acylglycerophosphoethanolamine, n-C16:0), EC 3.1.1.5
   2-Acyl-sn-glycero-3-phosphoethanolamine (n-C16:0) + Water => sn-Glycero-3-phosphoethanolamine + proton + Hexadecanoate (n-C16:0)  (cytoplasm)
   Genes: g.2530.peg.1216
   MetaNetX MNXR69370

154. Lysophospholipase L2 (2-acylglycerophosphoethanolamine, n-C16:1), EC 3.1.1.5
   2-Acyl-sn-glycero-3-phosphoethanolamine (n-C16:1) + Water => sn-Glycero-3-phosphoethanolamine + proton + Hexadecenoate (n-C16:1)  (cytoplasm)
   Genes: g.2530.peg.1216
   MetaNetX MNXR94219

155. Lysophospholipase L2 (2-acylglycerophosphoethanolamine, n-C18:0), EC 3.1.1.5
   2-Acyl-sn-glycero-3-phosphoethanolamine (n-C18:0) + Water => sn-Glycero-3-phosphoethanolamine + proton + octadecanoate (n-C18:0)  (cytoplasm)
   Genes: g.2530.peg.1216
   MetaNetX MNXR69371

156. Lysophospholipase L2 (2-acylglycerophosphoethanolamine, n-C18:1), EC 3.1.1.5
   2-Acyl-sn-glycero-3-phosphoethanolamine (n-C18:1) + Water => sn-Glycero-3-phosphoethanolamine + proton + octadecenoate (n-C18:1)  (cytoplasm)
   Genes: g.2530.peg.1216
   MetaNetX MNXR94220

157. Lysophospholipase L2 (2-acylglycerophosphoglycerol, n-C12:0), EC 3.1.1.5
   2-Acyl-sn-glycero-3-phosphoglycerol (n-C12:0) + Water => laurate + Glycerophosphoglycerol + proton  (cytoplasm)
   Genes: g.2530.peg.1216
   MetaNetX MNXR94221

158. Lysophospholipase L2 (2-acylglycerophosphoglycerol, n-C14:0), EC 3.1.1.5
   2-Acyl-sn-glycero-3-phosphoglycerol (n-C14:0) + Water => Glycerophosphoglycerol + proton + tetradecanoate (n-C14:0)  (cytoplasm)
   Genes: g.2530.peg.1216
   MetaNetX MNXR94222

159. Lysophospholipase L2 (2-acylglycerophosphoglycerol, n-C14:1), EC 3.1.1.5
   2-Acyl-sn-glycero-3-phosphoglycerol (n-C14:1) + Water => Glycerophosphoglycerol + proton + tetradecenoate (n-C14:1)  (cytoplasm)
   Genes: g.2530.peg.1216
   MetaNetX MNXR94223

160. Lysophospholipase L2 (2-acylglycerophosphoglycerol, n-C16:0), EC 3.1.1.5
   2-Acyl-sn-glycero-3-phosphoglycerol (n-C16:0) + Water => Glycerophosphoglycerol + proton + Hexadecanoate (n-C16:0)  (cytoplasm)
   Genes: g.2530.peg.1216
   MetaNetX MNXR94224

161. Lysophospholipase L2 (2-acylglycerophosphoglycerol, n-C16:1), EC 3.1.1.5
   2-Acyl-sn-glycero-3-phosphoglycerol (n-C16:1) + Water => Glycerophosphoglycerol + proton + Hexadecenoate (n-C16:1)  (cytoplasm)
   Genes: g.2530.peg.1216
   MetaNetX MNXR94225

162. Lysophospholipase L2 (2-acylglycerophosphoglycerol, n-C18:0), EC 3.1.1.5
   2-Acyl-sn-glycero-3-phosphoglycerol (n-C18:0) + Water => Glycerophosphoglycerol + proton + octadecanoate (n-C18:0)  (cytoplasm)
   Genes: g.2530.peg.1216
   MetaNetX MNXR94226

163. Lysophospholipase L2 (2-acylglycerophosphoglycerol, n-C18:1), EC 3.1.1.5
   2-Acyl-sn-glycero-3-phosphoglycerol (n-C18:1) + Water => Glycerophosphoglycerol + proton + octadecenoate (n-C18:1)  (cytoplasm)
   Genes: g.2530.peg.1216
   MetaNetX MNXR94227